L-ornithine biosynthesis I

Organism: Eucalyptus grandis
Source: EgrandisCyc enzyme list, placed on PMN pathways by enzyme name (computationally predicted pathway/genome database)

Identifier: GLUTORN-PWY
Pathway class: L-Ornithine Biosynthesis
Part of: L-arginine biosynthesis I (via L-ornithine)
Evidence in the reference record: experimental

Summary (from the reference record of this pathway):
The non-protein amino acid ornithine is an important precursor involved in the biosynthesis of several compounds including arginine and proline, and polyamines. In plants ornithine is believed to be synthesized from glutamate via acetylated intermediates [PMID 16122935]. Two alternative routes have been proposed, the liner pathway (depicted here), and the cyclic pathway (arginine biosynthesis II (acetyl cycle)). In the linear pathway, acetylornithine deacetylase (NAOD) is required for releasing ornithine from acetylornithine in the last step. NAOD activity has not been reported in plants however putative acetylornithine deacetlyase coding genes exist in plants [PMID 16122935].

Reaction steps:
1. acetyl-CoA + L-glutamate => N-acetyl-L-glutamate + coenzyme A + H+ (EC 2.3.1.1; N-ACETYLTRANSFER-RXN)
   enzyme: N-acetylglutamate synthase, encoded by Eucgr.F03530, Eucgr.B01669, Eucgr.I00696, Eucgr.K03158
2. N-acetyl-L-glutamate + ATP => N-acetylglutamyl-phosphate + ADP (EC 2.7.2.8; ACETYLGLUTKIN-RXN)
   enzyme: acetylglutamate kinase, encoded by Eucgr.C02143
3. H+ + N-acetylglutamyl-phosphate + NADPH => N-acetyl-L-glutamate 5-semialdehyde + NADP+ + phosphate (EC 1.2.1.38; N-ACETYLGLUTPREDUCT-RXN)
   enzyme: N-acetylglutamylphosphate reductase, encoded by Eucgr.I01182
4. L-glutamate + N-acetyl-L-glutamate 5-semialdehyde <=> N-acetyl-L-ornithine + 2-oxoglutarate (EC 2.6.1.11; ACETYLORNTRANSAM-RXN)
   enzyme: N-acetylornithine aminotransferase, encoded by Eucgr.F04303, Eucgr.F04428
5. N-acetyl-L-ornithine + H2O => L-ornithine + acetate (EC 3.5.1.16; ACETYLORNDEACET-RXN)
   enzyme: acetylornithine deacetylase, encoded by Eucgr.D02190

Genes (9): Eucgr.F03530, Eucgr.B01669, Eucgr.I00696, Eucgr.K03158, Eucgr.C02143, Eucgr.I01182, Eucgr.F04303, Eucgr.F04428, Eucgr.D02190
